7,8-dihydroneopterin triphosphate biosynthesis in Pyricularia oryzae 70-15

Class: Cofactor biosynthesis. Proteins placed by automatic annotation (unreviewed entries).

Sub-pathway: 7,8-dihydroneopterin triphosphate from GTP
Step 1 of 1: GTP cyclohydrolase I (EC 3.5.4.16). Genes: MGG_05045 (G4N427)
  GTP + H2O = 7,8-dihydroneopterin 3'-triphosphate + formate + H(+) [RHEA:17473]

Not placed at a step:
Other members. Genes: MGG_09458 (G4N277)
